One subsystem of Path2Models BMID000000140474, a genome-scale metabolic model of Caldicellulosiruptor hydrothermalis (strain DSM 18901 / VKM B-2411 / 108): 2 reactions and 3 genes.
The model assigns no subsystems; reactions are grouped by the KEGG pathway of their KEGG reaction, so a group may be only a fragment of its pathway. Arrows are two-way because the pipeline did not curate directions.

1. L-tyrosine:2-oxoglutarate aminotransferase, EC 2.6.1.1, 2.6.1.5, 2.6.1.57, 2.6.1.9
   2-oxoglutarate + L-tyrosine zwitterion <-> 3-(4-hydroxyphenyl)pyruvate + L-glutamate  (intracellular)
   Genes: Calhy_1606 or Calhy_1259 or Calhy_1839

2. L-Tyrosine:oxygen oxidoreductase (deaminating), EC 1.4.3.2
   H(+) + H2O + dioxygen + L-tyrosine zwitterion <-> H(+) + NH4(+) + 3-(4-hydroxyphenyl)pyruvate + hydrogen peroxide  (intracellular)
   Genes: Calhy_1259 or Calhy_1606 or Calhy_1839

Genes: Calhy_1606, Calhy_1259, Calhy_1839

Subsystem: Isoquinoline alkaloid biosynthesis